[NiFe] hydrogenase maturation in Escherichia coli O157:H7

Class: Protein modification. Proteins placed by automatic annotation (unreviewed entries).

Member. Genes: hypF (ECs_3568, A0A0H3JHT3)
  C-terminal L-cysteinyl-[HypE protein] + carbamoyl phosphate + ATP + H2O = C-terminal S-carboxamide-L-cysteinyl-[HypE protein] + AMP + phosphate + diphosphate + H(+) [RHEA:55636]
